Organism: Rhodobacter sphaeroides 2.4.1
Source: GCF_000012905Cyc 28.1 (computationally predicted pathway/genome database)

Reactions in order:
1. a ubiquinone + NADH [in] + H+ [in] => a ubiquinol + NAD+ [in] (EC 1.6.5.9)
   no enzyme is linked to this step in the database
2. a ubiquinol + 2 oxidized c-type cytochrome [out] => 2 H+ [out] + a ubiquinone + 2 reduced c-type cytochrome [out] (EC 7.1.1.8)
   enzyme: Cytochrome c1 precursor, encoded by fbcC (RSP_1394)
   enzyme: Ubiquinol-cytochrome C reductase, iron-sulfur protein, encoded by fbcF (RSP_1396)
   enzyme: Cytochrome b, encoded by fbcB (RSP_1395)
   enzyme: cytochrome b-c1 subunit IV, encoded by fbcQ (RSP_2687)
3. dioxygen [in] + 8 H+ [in] + 4 reduced c-type cytochrome [out] => 4 H+ [out] + 2 H2O [in] + 4 oxidized c-type cytochrome [out] (EC 7.1.1.9)
   enzyme: Quinol oxidase, encoded by qoxB (RSP_3098) + qoxA (RSP_3097)
   enzyme: Cytochrome c oxidase, encoded by RSP_0118 + RSP_0117, coxIII (RSP_1829) + coxII (RSP_1826)
   enzyme: Aa3-type cytochrome c oxidase subunit IV, encoded by RSP_6128
   enzyme: Cytochrome c oxidase, aa3 type, subunit I, encoded by coxI (RSP_1877)
   enzyme: Cbb3-type cytochrome c oxidase, encoded by ccoN (RSP_0696) + ccoO (RSP_0695) + ccoQ (RSP_0694) + ccoP (RSP_0693)
4. a ubiquinone + succinate [in] => a ubiquinol + fumarate [in] (EC 1.3.5.1)
   enzyme: putative succinate dehydrogenase/fumarate reductase, flavoprotein subunit, encoded by sdhA (RSP_3147)
   enzyme: succinate dehydrogenase subunit C, encoded by RSP_3148
   enzyme: succinate dehydrogenase subunit B, encoded by frdB (RSP_3150)
   enzyme: putative succinate dehydrogenase membrane anchor, encoded by RSP_3149
   enzyme: succinate dehydrogenase, encoded by sdhB (RSP_0979) + sdhA (RSP_0976) + RSP_0975 + RSP_0974

Genes (24): fbcC, fbcF, fbcB, fbcQ, qoxB, qoxA, RSP_0118, RSP_0117, RSP_6128, coxI, coxIII, coxII, ccoN, ccoO, ccoQ, ccoP, sdhA, RSP_3148, frdB, RSP_3149, sdhB, RSP_0975, RSP_0974, RSP_3025

This is the pathway aerobic respiration II (cytochrome c) (yeast)

Identifier: PWY-7279
Pathway class: Aerobic Respiration; Electron Transfer Chains
Evidence: computational
